Pathway: DNA replication - Cercocebus atys (sooty mangabey)
KEGG pathway caty03030
Organism: Cercocebus atys (sooty mangabey) (Eukaryotes > Animals > Mammals > Primates)
Derived from the reference map by orthology, which does not show that the pathway is active here.
Class: Genetic Information Processing > Replication and repair

Genes
  MCM5 (105575784): DNA replication licensing factor MCM5 [K02209; EC 5.6.2.3]
  MCM7 (105584420): DNA replication licensing factor MCM7 isoform X1 [K02210; EC 5.6.2.3]
  MCM4 (105592464): DNA replication licensing factor MCM4 [K02212; EC 5.6.2.3]
  POLA1 (105574605): DNA polymerase alpha catalytic subunit [K02320; EC 2.7.7.7]
  POLA2 (105577449): DNA polymerase alpha subunit B [K02321]
  POLE (105600722): DNA polymerase epsilon catalytic subunit A isoform X1 [K02324; EC 2.7.7.7]
  POLE2 (105586587): DNA polymerase epsilon subunit 2 isoform X1 [K02325; EC 2.7.7.7]
  POLE3 (105600866): DNA polymerase epsilon subunit 3 [K02326; EC 2.7.7.7]
  105595326: LOW QUALITY PROTEIN: DNA polymerase delta catalytic subunit-like [K02327; EC 2.7.7.7]
  POLD2 (105596913): DNA polymerase delta subunit 2 [K02328]
  MCM2 (105585881): DNA replication licensing factor MCM2 [K02540; EC 5.6.2.3]
  MCM3 (105590478): DNA replication licensing factor MCM3 isoform X1 [K02541; EC 5.6.2.3]
  MCM6 (105590353): DNA replication licensing factor MCM6 isoform X1 [K02542; EC 5.6.2.3]
  PRIM1 (105587283): DNA primase small subunit [K02684; EC 2.7.7.102]
  105589603: DNA primase large subunit [K02685]
  PRIM2 (105589810): DNA primase large subunit [K02685]
  SSBP1 (105589682): single-strand DNA-binding protein [K03111]
  RNASEH1 (105587581): ribonuclease H1 isoform X1 [K03469; EC 3.1.26.4]
  POLD3 (105578745): DNA polymerase delta subunit 3 [K03504]
  POLD4 (105577358): DNA polymerase delta subunit 4 [K03505]
  POLE4 (105596877): DNA polymerase epsilon subunit 4 isoform X1 [K03506; EC 2.7.7.7]
  FEN1 (105577577): flap endonuclease-1 [K04799; EC 3.1.-.-]
  PCNA (105582114): proliferating cell nuclear antigen [K04802]
  RPA1 (105584661): replication factor A1 [K07466]
  RPA2 (105594890): replication factor A2 [K10739]
  RPA3 (105592221): replication factor A3 [K10740]
  RPA4 (105592065): replication factor A4 [K10741]
  DNA2 (105597240): LOW QUALITY PROTEIN: DNA replication ATP-dependent helicase/nuclease DNA2 [K10742; EC 5.6.2.3, 3.1.-.-]
  RNASEH2A (105601533): ribonuclease H2 subunit A [K10743; EC 3.1.26.4]
  RNASEH2B (105587739): ribonuclease H2 subunit B [K10744]
  RNASEH2C (105577428): ribonuclease H2 subunit C [K10745]
  LIG1 (105595224): DNA ligase 1 isoform X1 [K10747; EC 6.5.1.1, 6.5.1.6, 6.5.1.7]
  RFC1 (105584848): replication factor C subunit 1 [K10754]
  RFC4 (105575283): replication factor C subunit 2/4 [K10755]
  RFC2 (105593343): replication factor C subunit 2/4 [K10755]
  RFC3 (105587887): replication factor C subunit 3/5 [K10756]
  RFC5 (105592745): replication factor C subunit 3/5 [K10756]
